Organism: Lysobacter daejeonensis GH1-9. Proteins placed by automatic annotation (unreviewed entries).

Sub-pathway: 1-deoxy-D-xylulose 5-phosphate from D-glyceraldehyde 3-phosphate and pyruvate
Step 1 of 1: 1-deoxy-D-xylulose-5-phosphate synthase (EC 2.2.1.7). Genes: dxs (N800_10105, A0A0A0EZL0)
  D-glyceraldehyde 3-phosphate + pyruvate + H(+) = 1-deoxy-D-xylulose 5-phosphate + CO2 [RHEA:12605]

Pathway: 1-deoxy-D-xylulose 5-phosphate biosynthesis (metabolic intermediate biosynthesis) in Lysobacter daejeonensis GH1-9.
